Peptidyl-diphthamide biosynthesis in Candidatus Nitrosopumilus sediminis

Class: Protein modification. Proteins placed by automatic annotation (unreviewed entries).

Member: 2-(3-amino-3-carboxypropyl)histidine synthase (EC 2.5.1.108). Genes: NSED_00690 (K0BAG3)
  L-histidyl-[translation elongation factor 2] + S-adenosyl-L-methionine = 2-[(3S)-amino-3-carboxypropyl]-L-histidyl-[translation elongation factor 2] + S-methyl-5'-thioadenosine + H(+) [RHEA:36783]
Other members. Genes: NSED_07195 (K0BAJ8)
